LPS lipid A biosynthesis in Vibrio alginolyticus NBRC 15630 = ATCC 17749

Class: Bacterial outer membrane biogenesis. Proteins placed by automatic annotation (unreviewed entries).

Member: glucosamine-1-phosphate N-acetyltransferase (EC 2.3.1.157); UDP-N-acetylglucosamine diphosphorylase (EC 2.7.7.23). Genes: glmU (N646_2167, A0A2I3CCV3)
  alpha-D-glucosamine 1-phosphate + acetyl-CoA = N-acetyl-alpha-D-glucosamine 1-phosphate + CoA + H(+) [RHEA:13725]
  N-acetyl-alpha-D-glucosamine 1-phosphate + UTP + H(+) = UDP-N-acetyl-alpha-D-glucosamine + diphosphate [RHEA:13509]
Member: UDP-3-O-(3-hydroxymyristoyl)glucosamine N-acyltransferase (EC 2.3.1.191). Genes: lpxD (N646_1418, A0A2I3C8F9)
  a UDP-3-O-[(3R)-3-hydroxyacyl]-alpha-D-glucosamine + a (3R)-hydroxyacyl-[ACP] = a UDP-2-N,3-O-bis[(3R)-3-hydroxyacyl]-alpha-D-glucosamine + holo-[ACP] + H(+) [RHEA:53836]
Member: lipid-A-disaccharide synthase (EC 2.4.1.182). Genes: lpxB (N646_1414, A0A2I3C8A8)
  a lipid X + a UDP-2-N,3-O-bis[(3R)-3-hydroxyacyl]-alpha-D-glucosamine = a lipid A disaccharide + UDP + H(+) [RHEA:67828]
